Organism: Falsiroseomonas bella. Proteins placed by automatic annotation (unreviewed entries).

Sub-pathway: GMP from XMP (L-Gln route)
Step 1 of 1: GMP synthase (glutamine-hydrolyzing) (EC 6.3.5.2). Genes: guaA (DFH01_19865, A0A317F9M8)
  XMP + L-glutamine + ATP + H2O = GMP + L-glutamate + AMP + diphosphate + 2 H(+) [RHEA:11680]

Pathway: GMP biosynthesis (purine metabolism) in Falsiroseomonas bella.
